# Carbohydrate metabolism > sucrose metabolism > degradation > invertase activities > alkaline sucrose-specific invertase (CIN)

Organism: Digitaria exilis
Source: MapMan bin assignment (PLAZA 5.0)

Genes assigned to this bin (7):
Dexi1A01G0016550, Dexi1B01G0015480, Dexi5A01G0015070, Dexi5B01G0015230, Dexi7A01G0006710, Dexi7B01G0007690, Dexi8B01G0004200

Identifier: 3.1.4.1.3
Parent bin: Carbohydrate metabolism > sucrose metabolism > degradation > invertase activities
